# FoxO signaling pathway - Saccoglossus kowalevskii (acorn worm)
KEGG pathway sko04068
Organism: Saccoglossus kowalevskii (acorn worm) (Eukaryotes > Animals > other Deuterostomes > Hemichordates)
Derived from the reference map by orthology, which does not show that the pathway is active here.
Class: Environmental Information Processing > Signal transduction

Interactions and regulation (reference wiring, genes placed by orthology)
TGFbeta2 activates TGFbRII/100370253 [TGFBR1].
TGFbRII/100370253 [TGFBR1] activates Smad2/3.
ADP activates 100374862 [STK11].
100374862 [STK11] activates Prkaa2/100371289 [PRKAB]/100373594 [PRKAG] and foxO3 by phosphorylation.
Prkaa2/100371289 [PRKAB]/100373594 [PRKAG] activates foxO3 by phosphorylation.
AMP activates 100374862 [STK11].
100369846 [SMAD4] activates Smad2/3.
100374258 [JNK] activates foxO3 by phosphorylation.
100313664 [NLK] inhibits foxO3 by phosphorylation.
100313636 [HOMER] indirectly activates 100377266 [PIK3CA_B_D]/100377675 [PIK3CA_B_D]/100372481 [PIK3R1_2_3].
100377266 [PIK3CA_B_D]/100377675 [PIK3CA_B_D]/100372481 [PIK3R1_2_3] activates Phosphatidylinositol-3,4,5-trisphosphate.
Phosphatidylinositol-3,4,5-trisphosphate activates 100377375 [PDPK1].
100377375 [PDPK1] activates 100375591 [IKBKA]/102806810 [IKBKA], akt3-like and 100367908 [SGK3] by phosphorylation.
100367908 [SGK3] inhibits foxO3 by phosphorylation.
akt3-like activates 100375591 [IKBKA]/102806810 [IKBKA] by phosphorylation.
akt3-like inhibits foxO3 by phosphorylation.
100375591 [IKBKA]/102806810 [IKBKA] inhibits foxO3 by phosphorylation.
100375591 [IKBKA]/102806810 [IKBKA] inhibits Pten.
Pten inhibits Phosphatidylinositol-3,4,5-trisphosphate by dephosphorylation.
102809894 [IRS1] activates 100377266 [PIK3CA_B_D]/100377675 [PIK3CA_B_D]/100372481 [PIK3R1_2_3].
100313652 [P38] activates foxO3 by phosphorylation.
100367943 [CDK2] inhibits foxO3 by phosphorylation.
100376795 [PRMT1] activates foxO3 by methylation.
100375813 [USP7] inhibits foxO3.
foxO3 induces expression of ccnb/102803773 [CCNB1]/102803313 [CCNB3], ccnd, 102806231 [CCNG2], PLK1 group (PLK1, 100371198 [PLK2], 100373314 [PLK4], 102809763 [PLK4]), gadd45a-like, 100370349 [TNFSF10] group (100370349 [TNFSF10], 100374987 [TNFSF10], 102804677 [TNFSF10], 102809215 [TNFSF10]), 100374378 [BNIP3], 100369330 [ATG12], GABArap/100369145 [GABARAP], cat, 100366429 [SOD2], 100369761 [ATM], 100374049 [pckA], 100376431 [G6PC], 100313642 [KLF2] and 100377685 [FBXO25_32].
102807105 [EGF] activates 100372961 [EGFR].
100372961 [EGFR] activates 100370255 [GRB2]/100371410 [GRB2].
100370255 [GRB2]/100371410 [GRB2] activates SOS1.
SOS1 activates 100376021 [KRAS].
100376021 [KRAS] activates 100370381 [BRAF].
100370381 [BRAF] activates 100370801 [MAP2K1] by phosphorylation.
100370801 [MAP2K1] activates 100376998 [ERK] by phosphorylation.
100376998 [ERK] inhibits foxO3 by phosphorylation.

Genes
TGFbeta2 (100329003): transforming growth factor beta 2 [K13376]
100370253: TGF-beta receptor type-1-like [K04674; EC 2.7.11.30]
TGFbRII (100329004): transforming growth factor-beta receptor type 2 [K04388; EC 2.7.11.30]
100369846: mothers against decapentaplegic homolog 4-like [K04501]
Smad2/3 (100313734): Smad2/3 transcription factor [K23605]
100374862: serine/threonine-protein kinase stk11-like [K07298; EC 2.7.11.1]
Prkaa2 (100313552): 5'-AMP-activated protein kinase catalytic subunit alpha-2 [K07198; EC 2.7.11.31]
100371289: 5'-AMP-activated protein kinase subunit beta-2-like [K07199]
100373594: 5'-AMP-activated protein kinase subunit gamma-2-like [K07200]
100313664: nemo-like protein kinase [K04468; EC 2.7.11.24]
102801733: S-phase kinase-associated protein 2-like [K03875]
100368502: NAD-dependent protein deacetylase sirtuin-1-like [K11411; EC 2.3.1.286]
100375813: ubiquitin carboxyl-terminal hydrolase 7-like [K11838; EC 3.4.19.12]
100374258: mitogen-activated protein kinase 10-like [K04440; EC 2.7.11.24]
102809894: insulin receptor substrate 1-B-like [K16172]
100377266: phosphatidylinositol 4,5-bisphosphate 3-kinase catalytic subunit beta isoform-like [K00922; EC 2.7.1.153]
100377675: phosphatidylinositol 4,5-bisphosphate 3-kinase catalytic subunit alpha isoform-like [K00922; EC 2.7.1.153]
100372481: phosphatidylinositol 3-kinase regulatory subunit alpha-like [K02649]
100377375: 3-phosphoinositide-dependent protein kinase 1-like [K06276; EC 2.7.11.1]
100375591: inhibitor of nuclear factor kappa-B kinase subunit alpha-like [K04467; EC 2.7.11.10]
102806810: inhibitor of nuclear factor kappa-B kinase subunit alpha-like [K04467; EC 2.7.11.10]
Pten (100313711): phosphatase and tensin homolog [K01110; EC 3.1.3.16, 3.1.3.48, 3.1.3.67]
akt3-like (100303458): v-akt murine thymoma viral oncogene homolog 3 (protein kinase B, gamma)-like [K04456; EC 2.7.11.1]
100367908: serine/threonine-protein kinase Sgk3-like [K13304; EC 2.7.11.1]
foxO3 (100303473): forkhead box O3 [K09408]
100313636: homer-like protein [K15010]
102807105: uncharacterized LOC102807105 [K04357]
100372961: receptor tyrosine-protein kinase erbB-4-like [K04361; EC 2.7.10.1]
100370255: growth factor receptor-bound protein 2-like [K04364]
100371410: growth factor receptor-bound protein 2-like [K04364]
SOS1 (100376216): son of sevenless homolog 1 (Drosophila) [K03099]
100376021: GTPase KRas-like [K07827]
100370381: serine/threonine-protein kinase B-raf-like [K04365; EC 2.7.11.1]
100370801: dual specificity mitogen-activated protein kinase kinase 1-like [K04368; EC 2.7.12.2]
100376998: mitogen-activated protein kinase 1-like [K04371; EC 2.7.11.24]
100313652: MAP kinase p38-like protein [K04441; EC 2.7.11.24]
100367943: cyclin-dependent kinase 2-like [K02206; EC 2.7.11.22]
100376795: protein arginine N-methyltransferase 1-like [K11434; EC 2.1.1.319]
bf-1 (100303459): brain factor 1 [K09385]
102803773: G2/mitotic-specific cyclin-B-like [K05868]
ccnb (100303572): cyclin B [K21770]
102803313: G2/mitotic-specific cyclin-B3-like [K21771]
ccnd (100303589): cyclin D [K10151]
102806231: cyclin-G2-like [K10146]
PLK1 (100375057): polo-like kinase 1 [K06631; EC 2.7.11.21]
100371198: serine/threonine-protein kinase PLK2-like [K08861; EC 2.7.11.21]
100373314: serine/threonine-protein kinase PLK4-like [K08863; EC 2.7.11.21]
102809763: serine/threonine-protein kinase PLK4-like [K08863; EC 2.7.11.21]
gadd45a-like (100303593): growth arrest and DNA-damage-inducible, alpha-like [K04402]
100370349: uncharacterized LOC100370349 [K04721]
100374987: tumor necrosis factor ligand superfamily member 10-like [K04721]
102804677: tumor necrosis factor ligand superfamily member 10-like [K04721]
102809215: tumor necrosis factor ligand superfamily member 10-like [K04721]
100374378: BCL2/adenovirus E1B 19 kDa protein-interacting protein 3-like [K15464]
100369330: ubiquitin-like protein ATG12-like [K08336]
GABArap (100329086): GABA(A) receptor-associated protein [K08341]
100369145: gamma-aminobutyric acid receptor-associated protein-like 2-like [K08341]
cat (100303512): catalase [K03781; EC 1.11.1.6]
100366429: superoxide dismutase [Mn], mitochondrial-like [K04564; EC 1.15.1.1]
100369761: serine-protein kinase ATM-like [K04728; EC 2.7.11.1]
100374049: phosphoenolpyruvate carboxykinase, cytosolic [GTP]-like [K01596; EC 4.1.1.32]
100376431: glucose-6-phosphatase 2-like [K01084; EC 3.1.3.9]
100313642: KLF2-like transcription factor [K17845]
100377685: F-box only protein 32-like [K10305]
